Polyunsaturated fatty acid biosynthesis in Cervus elaphus hippelaphus

Class: Lipid metabolism. Proteins placed by automatic annotation (unreviewed entries).

Member: very-long-chain 3-oxoacyl-CoA synthase (EC 2.3.1.199). Genes: ELOVL3 (Celaphus_00008619, A0A212CPS3)
  a very-long-chain acyl-CoA + malonyl-CoA + H(+) = a very-long-chain 3-oxoacyl-CoA + CO2 + CoA [RHEA:32727]
Member: acyl-CoA (8-3)-desaturase (EC 1.14.19.44). Genes: Celaphus_00013402 (A0A212DFT7)
  (8Z,11Z,14Z,17Z)-eicosatetraenoyl-CoA + 2 Fe(II)-[cytochrome b5] + O2 + 2 H(+) = (5Z,8Z,11Z,14Z,17Z)-eicosapentaenoyl-CoA + 2 Fe(III)-[cytochrome b5] + 2 H2O [RHEA:46420]
  (8Z,11Z,14Z)-eicosatrienoyl-CoA + 2 Fe(II)-[cytochrome b5] + O2 + 2 H(+) = (5Z,8Z,11Z,14Z)-eicosatetraenoyl-CoA + 2 Fe(III)-[cytochrome b5] + 2 H2O [RHEA:46424]
  (11E)-octadecenoyl-CoA + 2 Fe(II)-[cytochrome b5] + O2 + 2 H(+) = (5Z,11E)-octadecadienoyl-CoA + 2 Fe(III)-[cytochrome b5] + 2 H2O [RHEA:46060]
Other members. Genes: Celaphus_00013395 (A0A212DG29)
